Wybutosine-tRNA(Phe) biosynthesis in Pediculus humanus corporis

Class: tRNA modification. Proteins placed by automatic annotation (unreviewed entries).

Member: tRNA 4-demethylwyosine synthase (AdoMet-dependent) (EC 4.1.3.44). Genes: 8230596 (E0VTT3)
  N(1)-methylguanosine(37) in tRNA(Phe) + pyruvate + S-adenosyl-L-methionine = 4-demethylwyosine(37) in tRNA(Phe) + 5'-deoxyadenosine + L-methionine + CO2 + H2O [RHEA:36347]
Member: tRNA(Phe) 7-[(3-amino-3-carboxypropyl)-4-demethylwyosine(37)-N(4)]-methyltransferase (EC 2.1.1.282). Genes: 8237963 (E0VRP2)
  4-demethyl-7-[(3S)-3-amino-3-carboxypropyl]wyosine(37) in tRNA(Phe) + S-adenosyl-L-methionine = 7-[(3S)-3-amino-3-carboxypropyl]wyosine(37) in tRNA(Phe) + S-adenosyl-L-homocysteine + H(+) [RHEA:36635]
Member: tRNA(Phe) [7-(3-amino-3-carboxypropyl)wyosine(37)-O]-methyltransferase (EC 2.1.1.290); tRNA(Phe) {7-[3-amino-3-(methoxycarbonyl)propyl]wyosine(37)-N}-methoxycarbonyltransferase (EC 2.3.1.231). Genes: 8232709 (E0VAV6)
  7-[(3S)-3-amino-3-carboxypropyl]wyosine(37) in tRNA(Phe) + S-adenosyl-L-methionine = 7-[(3S)-(3-amino-3-methoxycarbonyl)propyl]wyosine(37) in tRNA(Phe) + S-adenosyl-L-homocysteine [RHEA:36903]
  7-[(3S)-(3-amino-3-methoxycarbonyl)propyl]wyosine(37) in tRNA(Phe) + S-adenosyl-L-methionine + CO2 = wybutosine(37) in tRNA(Phe) + S-adenosyl-L-homocysteine + 2 H(+) [RHEA:37119]
